Organism: Candidatus Koribacter versatilis Ellin345. Proteins placed by automatic annotation (unreviewed entries).

Sub-pathway: L-tryptophan from chorismate
Step 1 of 5: anthranilate synthase (EC 4.1.3.27). Genes: trpE (Acid345_4120, Q1IJ30)
  chorismate + L-glutamine = anthranilate + pyruvate + L-glutamate + H(+) [RHEA:21732]
Step 3 of 5: phosphoribosylanthranilate isomerase (EC 5.3.1.24). Genes: trpF (Acid345_1157, Q1ISJ0)
  N-(5-phospho-beta-D-ribosyl)anthranilate = 1-(2-carboxyphenylamino)-1-deoxy-D-ribulose 5-phosphate [RHEA:21540]
Step 5 of 5: tryptophan synthase (EC 4.2.1.20). Genes: trpA (Acid345_1160, Q1ISI7)
  (1S,2R)-1-C-(indol-3-yl)glycerol 3-phosphate + L-serine = D-glyceraldehyde 3-phosphate + L-tryptophan + H2O [RHEA:10532]

Pathway: L-tryptophan biosynthesis (amino-acid biosynthesis) in Candidatus Koribacter versatilis Ellin345.
